Purine catabolism in Bacteroides fragilis str 3986 T B 9
Subsystem of AGORA2 Bacteroides fragilis str 3986 T B 9, a genome-scale metabolic model of Bacteroides fragilis str 3986 T B 9, version 2.01. It holds 8 reactions and 10 genes.

1. 5aizc decarboxylase (5AIZCDC), EC 4.1.1.21
   5-amino-1-(5-phospho-D-ribosyl)imidazole-4-carboxylate + proton => 5-amino-1-(5-phospho-D-ribosyl)imidazole + Carbon dioxide  (cytosol)
   Genes: (unknown gene and (M083_RS03080 or M083_RS02925)) or (M083_RS02925 or M083_RS03080)

2. 5-Nucleotidase (IMP) (NTD11), EC 3.1.3.5, 3.1.3.99
   Water + IMP => Inosine + hydrogenphosphate  (cytosol)
   Genes: M083_RS13065 or M083_RS09490 or M083_RS18835 or M083_RS18830

3. Purine-Nucleoside Phosphorylase (Inosine) (PUNP5), EC 2.4.2.1, 2.4.2.15
   Inosine + hydrogenphosphate <=> Hypoxanthine + alpha-D-Ribose 1-phosphate  (cytosol)
   Genes: M083_RS16015 or M083_RS07220

4. Purine-Nucleoside Phosphorylase (Deoxyinosine) (PUNP6), EC 2.4.2.1, 2.4.2.4
   Deoxyinosine + hydrogenphosphate <=> 2-Deoxy-D-ribose 1-phosphate + Hypoxanthine  (cytosol)
   Genes: M083_RS07220 or M083_RS16015

5. Purine-Nucleoside Phosphorylase (Deoxyadenosine) (PUNP2), EC 2.4.2.1
   2-deoxyadenosine + hydrogenphosphate <=> 2-Deoxy-D-ribose 1-phosphate + Adenine  (cytosol)
   Genes: M083_RS07220 or M083_RS16015

6. Purine-Nucleoside Phosphorylase (Deoxyguanosine) (PUNP4), EC 2.4.2.1, 2.4.2.4
   Deoxyguanosine + hydrogenphosphate <=> 2-Deoxy-D-ribose 1-phosphate + Guanine  (cytosol)
   Genes: M083_RS07220 or M083_RS16015

7. Purine-Nucleoside Phosphorylase (Guanosine) (PUNP3), EC 2.4.2.1, 2.4.2.15
   Guanosine + hydrogenphosphate <=> Guanine + alpha-D-Ribose 1-phosphate  (cytosol)
   Genes: M083_RS07220 or M083_RS16015

8. Xanthine phosphoribosyltransferase, reversible (XPPTr), EC 2.4.2.22, 2.4.2.8
   Diphosphate + Xanthosine 5-phosphate <=> 5-Phospho-alpha-D-ribose 1-diphosphate + Xanthine  (cytosol)
   Genes: M083_RS16265 or M083_RS0121385